Organism: Setaria italica
Source: MapMan bin assignment (PLAZA 5.0)

Genes assigned to this bin (1):
- Seita.5G450800

MapMan bin: Amino acid metabolism > biosynthesis > glutamate family > glutamate-derived amino acids > proline > main pathway > pyrroline-5-carboxylate reductase
Identifier: 4.1.1.1.4.1.2
Parent bin: Amino acid metabolism > biosynthesis > glutamate family > glutamate-derived amino acids > proline > main pathway
